Clusters of the STRING functional association network
Organism: Curtobacterium citreum
Each line gives the genes, then the name.

KTR25144.1 (Beta-galactosidase); KTR24854.1 (Beta-galactosidase); KTR23672.1 (Hypothetical protein); KTR20129.1 (Galactose mutarotase); KTR12704.1 (Beta-galactosidase); KTR11950.1 (Alpha-galactosidase) -> Glycoside hydrolase-type carbohydrate-binding, and Galactosidase activity
KTR25210.1 (Helicase); KTR25066.1 (ATP-dependent DNA helicase RecQ); KTR25069.1 (Hypothetical protein); sbcD (Exodeoxyribonuclease I); dinB (DNA polymerase IV); KTR24108.1 (DNA polymerase III subunit epsilon); KTR23190.1 (Helicase DnaB); KTR23193.1 (Single-stranded DNA-binding protein); KTR21679.1 (ATP-dependent DNA helicase RecQ); KTR21685.1 (ATP-dependent DNA helicase PcrA); KTR20974.1 (ATP-dependent DNA helicase RecQ); KTR20715.1 (Hypothetical protein); KTR20689.1 (ATP-dependent DNA helicase); KTR20716.1 (ATP-dependent DNA helicase); KTR19944.1 (Helicase); dnaE2 (DNA polymerase III subunit alpha); KTR19952.1 (DNA polymerase); KTR19901.1 (DNA polymerase III subunit delta); topA (DNA topoisomerase I); KTR19894.1 (DNA polymerase III subunit alpha); KTR19652.1 (DNA polymerase III subunit epsilon); KTR19551.1 (Hypothetical protein); KTR19457.1 (ATP-dependent DNA ligase); KTR19517.1 (Helicase); KTR18181.1 (Hypothetical protein); KTR17850.1 (Hypothetical protein); KTR17853.1 (Hypothetical protein); radA (DNA repair protein RadA); mfd (Transcription-repair coupling factor); KTR15202.1 (Hypothetical protein); dnaG (DNA primase); recO (DNA recombination protein RecO); KTR14993.1 (DNA polymerase III subunit delta); KTR14616.1 (ABC transporter); KTR14137.1 (Hypothetical protein); KTR11930.1 (Daunorubicin resistance protein DrrC); uvrC (Excinuclease ABC subunit C); uvrA (Excinuclease ABC subunit A); uvrB (Excinuclease ABC subunit B); recA (Recombinase RecA); recX (Hypothetical protein); lexA (Hypothetical protein); ruvA (ATP-dependent DNA helicase RuvA); ruvB (ATP-dependent DNA helicase RuvB); recR (Recombinase RecR); KTR03968.1 (Hypothetical protein); dnaX (Hypothetical protein); polA (DNA polymerase I) -> Homologous recombination, and Nucleotide excision repair
KTR23241.1 (MFS transporter); KTR23242.1 (Carboxylesterase); KTR23243.1 (Hypothetical protein); KTR23050.1 (Hypothetical protein); KTR23051.1 (Hypothetical protein); KTR23052.1 (DEAD/DEAH box helicase) -> Mixed, incl. Alpha/beta hydrolase fold, and Protein alkylation
KTR25210.1 (Helicase); KTR25066.1 (ATP-dependent DNA helicase RecQ); KTR25069.1 (Hypothetical protein); sbcD (Exodeoxyribonuclease I); dinB (DNA polymerase IV); KTR21679.1 (ATP-dependent DNA helicase RecQ); KTR21685.1 (ATP-dependent DNA helicase PcrA); KTR20974.1 (ATP-dependent DNA helicase RecQ); KTR20715.1 (Hypothetical protein); KTR20689.1 (ATP-dependent DNA helicase); KTR20716.1 (ATP-dependent DNA helicase); KTR19944.1 (Helicase); dnaE2 (DNA polymerase III subunit alpha); KTR19952.1 (DNA polymerase); topA (DNA topoisomerase I); KTR19551.1 (Hypothetical protein); KTR19457.1 (ATP-dependent DNA ligase); KTR19517.1 (Helicase); KTR17853.1 (Hypothetical protein); radA (DNA repair protein RadA); mfd (Transcription-repair coupling factor); KTR15202.1 (Hypothetical protein); recO (DNA recombination protein RecO); KTR14616.1 (ABC transporter); KTR14137.1 (Hypothetical protein); KTR11930.1 (Daunorubicin resistance protein DrrC); uvrC (Excinuclease ABC subunit C); uvrA (Excinuclease ABC subunit A); uvrB (Excinuclease ABC subunit B); recA (Recombinase RecA); recX (Hypothetical protein); lexA (Hypothetical protein); ruvA (ATP-dependent DNA helicase RuvA); ruvB (ATP-dependent DNA helicase RuvB); recR (Recombinase RecR); polA (DNA polymerase I) -> Nucleotide excision repair, and DNA recombination
KTR25210.1 (Helicase); KTR25066.1 (ATP-dependent DNA helicase RecQ); KTR25069.1 (Hypothetical protein); sbcD (Exodeoxyribonuclease I); KTR21679.1 (ATP-dependent DNA helicase RecQ); KTR21685.1 (ATP-dependent DNA helicase PcrA); KTR20974.1 (ATP-dependent DNA helicase RecQ); KTR20715.1 (Hypothetical protein); KTR20689.1 (ATP-dependent DNA helicase); KTR20716.1 (ATP-dependent DNA helicase); KTR19944.1 (Helicase); topA (DNA topoisomerase I); KTR19551.1 (Hypothetical protein); KTR19457.1 (ATP-dependent DNA ligase); KTR19517.1 (Helicase); KTR17853.1 (Hypothetical protein); KTR15202.1 (Hypothetical protein); KTR14137.1 (Hypothetical protein); polA (DNA polymerase I) -> Helicase activity, and DNA topoisomerase type I (single strand cut, ATP-independent) activity
KTR25132.1 (Hypothetical protein); KTR25155.1 (Cobalamin ABC transporter ATPase); KTR25156.1 (Iron ABC transporter); KTR25133.1 (Iron ABC transporter permease); KTR25134.1 (Siderophore-interacting protein); KTR25034.1 (MarR family transcriptional regulator); KTR25035.1 (Hypothetical protein); KTR25083.1 (Hypothetical protein); KTR25055.1 (Lysophospholipase); KTR25056.1 (Phosphate transporter); KTR25057.1 (Hypothetical protein); KTR25058.1 (Acetamidase); KTR25059.1 (Hypothetical protein); KTR25060.1 (MFS transporter); fecE (Iron-dicitrate transporter ATP-binding subunit); KTR24977.1 (Hypothetical protein); KTR24947.1 (Arabinose ABC transporter permease); KTR24948.1 (Hypothetical protein); KTR24949.1 (Hypothetical protein); KTR24500.1 (Hypothetical protein); KTR24501.1 (TetR family transcriptional regulator); KTR23707.1 (Major facilitator transporter); KTR23708.1 (ArsR family transcriptional regulator); KTR23709.1 (SAM-dependent methyltransferase); KTR23034.1 (Transporter); KTR21701.1 (Hypothetical protein); KTR21089.1 (Hypothetical protein); KTR19478.1 (MFS transporter); KTR19479.1 (Hypothetical protein); KTR19417.1 (Transcriptional regulator); KTR17473.1 (ABC transporter substrate-binding protein); KTR16193.1 (Hypothetical protein); KTR14987.1 (Hypothetical protein); KTR12790.1 (TetR family transcriptional regulator); KTR09721.1 (MarR family transcriptional regulator); KTR08698.1 (Peroxidase); KTR08699.1 (Peptidase M75); KTR07563.1 (Hypothetical protein); KTR05238.1 (Hypothetical protein); KTR03651.1 (Iron ABC transporter); KTR03652.1 (Iron ABC transporter permease) -> Mixed, incl. Helix_turn_helix multiple antibiotic resistance protein, and Iron ion transport
KTR25132.1 (Hypothetical protein); KTR25155.1 (Cobalamin ABC transporter ATPase); KTR25156.1 (Iron ABC transporter); KTR25133.1 (Iron ABC transporter permease); KTR25134.1 (Siderophore-interacting protein); fecE (Iron-dicitrate transporter ATP-binding subunit); KTR24977.1 (Hypothetical protein); KTR24947.1 (Arabinose ABC transporter permease); KTR24948.1 (Hypothetical protein); KTR24949.1 (Hypothetical protein); KTR23707.1 (Major facilitator transporter); KTR23708.1 (ArsR family transcriptional regulator); KTR23709.1 (SAM-dependent methyltransferase); KTR19478.1 (MFS transporter); KTR19479.1 (Hypothetical protein); KTR17473.1 (ABC transporter substrate-binding protein); KTR08698.1 (Peroxidase); KTR08699.1 (Peptidase M75); KTR05238.1 (Hypothetical protein); KTR03651.1 (Iron ABC transporter); KTR03652.1 (Iron ABC transporter permease) -> Mixed, incl. Iron ion transport, and FecCD transport family
KTR25132.1 (Hypothetical protein); KTR25155.1 (Cobalamin ABC transporter ATPase); KTR25156.1 (Iron ABC transporter); KTR25133.1 (Iron ABC transporter permease); KTR25134.1 (Siderophore-interacting protein); fecE (Iron-dicitrate transporter ATP-binding subunit); KTR24977.1 (Hypothetical protein); KTR19478.1 (MFS transporter); KTR19479.1 (Hypothetical protein); KTR17473.1 (ABC transporter substrate-binding protein); KTR08698.1 (Peroxidase); KTR08699.1 (Peptidase M75); KTR05238.1 (Hypothetical protein); KTR03651.1 (Iron ABC transporter); KTR03652.1 (Iron ABC transporter permease) -> Mixed, incl. Iron ion transport, and FecCD transport family
KTR25132.1 (Hypothetical protein); KTR25155.1 (Cobalamin ABC transporter ATPase); KTR25156.1 (Iron ABC transporter); KTR25133.1 (Iron ABC transporter permease); fecE (Iron-dicitrate transporter ATP-binding subunit); KTR17473.1 (ABC transporter substrate-binding protein) -> Periplasmic binding protein, and FecCD transport family
KTR25066.1 (ATP-dependent DNA helicase RecQ); KTR25069.1 (Hypothetical protein); sbcD (Exodeoxyribonuclease I); KTR21679.1 (ATP-dependent DNA helicase RecQ); KTR21685.1 (ATP-dependent DNA helicase PcrA); KTR20974.1 (ATP-dependent DNA helicase RecQ); KTR20715.1 (Hypothetical protein); KTR20689.1 (ATP-dependent DNA helicase); KTR20716.1 (ATP-dependent DNA helicase); topA (DNA topoisomerase I); KTR19517.1 (Helicase); KTR14137.1 (Hypothetical protein) -> Mixed, incl. UvrD-like DNA helicase, C-terminal, and RecQ zinc-binding
KTR19478.1 (MFS transporter); KTR19479.1 (Hypothetical protein); KTR08698.1 (Peroxidase); KTR08699.1 (Peptidase M75); KTR05238.1 (Hypothetical protein) -> Iron ion transmembrane transport, and Peroxidase
KTR25069.1 (Hypothetical protein); sbcD (Exodeoxyribonuclease I); KTR21679.1 (ATP-dependent DNA helicase RecQ); KTR20974.1 (ATP-dependent DNA helicase RecQ); topA (DNA topoisomerase I) -> RecQ zinc-binding, and P-loop containing region of AAA domain
KTR24947.1 (Arabinose ABC transporter permease); KTR24948.1 (Hypothetical protein); KTR24949.1 (Hypothetical protein); KTR23707.1 (Major facilitator transporter); KTR23708.1 (ArsR family transcriptional regulator); KTR23709.1 (SAM-dependent methyltransferase) -> Mixed, incl. Sugar (and other) transporter, and Methyltransferase small domain
KTR25034.1 (MarR family transcriptional regulator); KTR25035.1 (Hypothetical protein); KTR25083.1 (Hypothetical protein); KTR25055.1 (Lysophospholipase); KTR25056.1 (Phosphate transporter); KTR25057.1 (Hypothetical protein); KTR25058.1 (Acetamidase); KTR25059.1 (Hypothetical protein); KTR25060.1 (MFS transporter); KTR24500.1 (Hypothetical protein); KTR24501.1 (TetR family transcriptional regulator); KTR23034.1 (Transporter); KTR21701.1 (Hypothetical protein); KTR21089.1 (Hypothetical protein); KTR19417.1 (Transcriptional regulator); KTR16193.1 (Hypothetical protein); KTR14987.1 (Hypothetical protein); KTR12790.1 (TetR family transcriptional regulator); KTR09721.1 (MarR family transcriptional regulator); KTR07563.1 (Hypothetical protein) -> Mixed, incl. Helix_turn_helix multiple antibiotic resistance protein, and Transmembrane secretion effector
KTR25083.1 (Hypothetical protein); KTR25055.1 (Lysophospholipase); KTR25056.1 (Phosphate transporter); KTR25057.1 (Hypothetical protein); KTR25058.1 (Acetamidase); KTR25059.1 (Hypothetical protein); KTR25060.1 (MFS transporter); KTR23034.1 (Transporter); KTR21701.1 (Hypothetical protein); KTR16193.1 (Hypothetical protein); KTR14987.1 (Hypothetical protein) -> Mixed, incl. Transmembrane secretion effector, and Transcriptional regulator MarR-type, conserved site
KTR25059.1 (Hypothetical protein); KTR25060.1 (MFS transporter); KTR23034.1 (Transporter); KTR16193.1 (Hypothetical protein); KTR14987.1 (Hypothetical protein) -> Transmembrane secretion effector, and Host cell cytoplasm
KTR25083.1 (Hypothetical protein); KTR25055.1 (Lysophospholipase); KTR25056.1 (Phosphate transporter); KTR25057.1 (Hypothetical protein); KTR25058.1 (Acetamidase) -> Mixed, incl. Phosphate transporter, and Acetamidase/Formamidase
KTR24500.1 (Hypothetical protein); KTR24501.1 (TetR family transcriptional regulator); KTR12790.1 (TetR family transcriptional regulator); KTR09721.1 (MarR family transcriptional regulator); KTR07563.1 (Hypothetical protein) -> Tetracyclin repressor-like, C-terminal domain superfamily, and Transcription regulators MarR/SlyA-like
KTR25300.1 (Hypothetical protein); KTR25301.1 (Hypothetical protein); KTR25302.1 (Hypothetical protein); KTR25074.1 (Phosphate:nucleotide phosphotransferase); KTR23658.1 (Hypothetical protein); KTR23659.1 (Hypothetical protein); KTR23661.1 (Pyrophosphorylase); ppk (Polyphosphate kinase); KTR23664.1 (Phosphate ABC transporter substrate-binding protein); KTR23665.1 (Phosphate ABC transporter permease); KTR23666.1 (Phosphate ABC transporter permease); pstB (Hypothetical protein); KTR23261.1 (Hypothetical protein); KTR23262.1 (Phosphonate ABC transporter permease); phnC (Phosphonate ABC transporter ATP-binding protein); KTR23232.1 (Phosphate ABC transporter substrate-binding protein); KTR23233.1 (Hypothetical protein); KTR23234.1 (Hypothetical protein); KTR23235.1 (Hypothetical protein); KTR20397.1 (PhoU family transcriptional regulator); KTR19451.1 (Exopolyphosphatase); KTR12784.1 (Na(+)/H(+) antiporter); KTR12768.1 (Phosphate transporter); KTR12769.1 (Hypothetical protein) -> Mixed, incl. Phosphate ion transport, and Organic phosphonate transport
KTR25074.1 (Phosphate:nucleotide phosphotransferase); ppk (Polyphosphate kinase); KTR23664.1 (Phosphate ABC transporter substrate-binding protein); KTR23665.1 (Phosphate ABC transporter permease); KTR23666.1 (Phosphate ABC transporter permease); pstB (Hypothetical protein); KTR23261.1 (Hypothetical protein); KTR23262.1 (Phosphonate ABC transporter permease); phnC (Phosphonate ABC transporter ATP-binding protein); KTR23232.1 (Phosphate ABC transporter substrate-binding protein); KTR23233.1 (Hypothetical protein); KTR23234.1 (Hypothetical protein); KTR23235.1 (Hypothetical protein); KTR20397.1 (PhoU family transcriptional regulator); KTR19451.1 (Exopolyphosphatase); KTR12784.1 (Na(+)/H(+) antiporter); KTR12768.1 (Phosphate transporter); KTR12769.1 (Hypothetical protein) -> Mixed, incl. Phosphate ion transport, and Organic phosphonate transport
KTR25074.1 (Phosphate:nucleotide phosphotransferase); ppk (Polyphosphate kinase); KTR23664.1 (Phosphate ABC transporter substrate-binding protein); KTR23665.1 (Phosphate ABC transporter permease); KTR23666.1 (Phosphate ABC transporter permease); pstB (Hypothetical protein); KTR20397.1 (PhoU family transcriptional regulator); KTR19451.1 (Exopolyphosphatase); KTR12784.1 (Na(+)/H(+) antiporter); KTR12768.1 (Phosphate transporter); KTR12769.1 (Hypothetical protein) -> Phosphate ion transport, and Polyphosphate metabolic process
KTR23664.1 (Phosphate ABC transporter substrate-binding protein); KTR23665.1 (Phosphate ABC transporter permease); KTR23666.1 (Phosphate ABC transporter permease); pstB (Hypothetical protein); KTR20397.1 (PhoU family transcriptional regulator) -> Phosphate ion transport
KTR23261.1 (Hypothetical protein); KTR23262.1 (Phosphonate ABC transporter permease); phnC (Phosphonate ABC transporter ATP-binding protein); KTR23232.1 (Phosphate ABC transporter substrate-binding protein); KTR23233.1 (Hypothetical protein) -> Organic phosphonate transport, and Helix-turn-helix protein RpiR
KTR24895.1 (Glyoxalase); KTR24896.1 (Pyridoxamine 5-phosphate oxidase); KTR24897.1 (Hypothetical protein); KTR24898.1 (MFS transporter); KTR24899.1 (Hypothetical protein); KTR24900.1 (Hypothetical protein); KTR24901.1 (Hypothetical protein); KTR23185.1 (Hypothetical protein); KTR23186.1 (Hypothetical protein); KTR23187.1 (Hypothetical protein); KTR23188.1 (Hypothetical protein); KTR21409.1 (Hypothetical protein); KTR21410.1 (Hypothetical protein); KTR21411.1 (Hypothetical protein); KTR21412.1 (Hypothetical protein); KTR21413.1 (ABC transporter permease); KTR21414.1 (ABC transporter); KTR21415.1 (ABC transporter permease); KTR21416.1 (Glycine/betaine ABC transporter substrate-binding protein); KTR21386.1 (Transporter); KTR21056.1 (AsnC family transcriptional regulator); KTR21057.1 (Hypothetical protein); KTR21058.1 (Hypothetical protein); KTR21059.1 (Hypothetical protein); KTR21090.1 (Hypothetical protein); KTR19892.1 (Glycine/betaine ABC transporter); KTR19876.1 (ABC transporter permease); KTR19877.1 (ABC transporter permease); KTR19878.1 (ABC transporter ATP-binding protein); KTR19879.1 (Hypothetical protein); KTR19880.1 (ACP synthase); KTR12787.1 (Hypothetical protein); KTR12774.1 (Peptidase M4); KTR12708.1 (Hypothetical protein); KTR12709.1 (Hypothetical protein); KTR12710.1 (Hypothetical protein); KTR12720.1 (Acetyltransferase); KTR08897.1 (Hypothetical protein); KTR08898.1 (prolyl-tRNA synthetase); KTR05496.1 (Hypothetical protein); KTR05499.1 (Hypothetical protein); KTR04682.1 (Alanine dehydrogenase) -> Mostly uncharacterized, incl. Biological process involved in symbiotic interaction, and ABC-type glycine betaine transport system, substrate-binding domain
KTR24895.1 (Glyoxalase); KTR24896.1 (Pyridoxamine 5-phosphate oxidase); KTR24897.1 (Hypothetical protein); KTR24898.1 (MFS transporter); KTR24899.1 (Hypothetical protein); KTR24900.1 (Hypothetical protein); KTR24901.1 (Hypothetical protein); KTR21409.1 (Hypothetical protein); KTR21410.1 (Hypothetical protein); KTR21411.1 (Hypothetical protein); KTR21412.1 (Hypothetical protein); KTR21413.1 (ABC transporter permease); KTR21414.1 (ABC transporter); KTR21415.1 (ABC transporter permease); KTR21416.1 (Glycine/betaine ABC transporter substrate-binding protein); KTR21056.1 (AsnC family transcriptional regulator); KTR21057.1 (Hypothetical protein); KTR21058.1 (Hypothetical protein); KTR21059.1 (Hypothetical protein); KTR21090.1 (Hypothetical protein); KTR19892.1 (Glycine/betaine ABC transporter); KTR19876.1 (ABC transporter permease); KTR19877.1 (ABC transporter permease); KTR19878.1 (ABC transporter ATP-binding protein); KTR19879.1 (Hypothetical protein); KTR19880.1 (ACP synthase); KTR12708.1 (Hypothetical protein); KTR12709.1 (Hypothetical protein); KTR12710.1 (Hypothetical protein); KTR12720.1 (Acetyltransferase); KTR08897.1 (Hypothetical protein); KTR08898.1 (prolyl-tRNA synthetase); KTR04682.1 (Alanine dehydrogenase) -> Mostly uncharacterized, incl. Glycine betaine transport, and ABC-type glycine betaine transport system, substrate-binding domain
KTR24895.1 (Glyoxalase); KTR24896.1 (Pyridoxamine 5-phosphate oxidase); KTR24897.1 (Hypothetical protein); KTR24898.1 (MFS transporter); KTR24899.1 (Hypothetical protein); KTR24900.1 (Hypothetical protein); KTR24901.1 (Hypothetical protein); KTR21056.1 (AsnC family transcriptional regulator); KTR21057.1 (Hypothetical protein); KTR21058.1 (Hypothetical protein); KTR21059.1 (Hypothetical protein); KTR21090.1 (Hypothetical protein); KTR12708.1 (Hypothetical protein); KTR12709.1 (Hypothetical protein); KTR12710.1 (Hypothetical protein); KTR12720.1 (Acetyltransferase); KTR08897.1 (Hypothetical protein); KTR08898.1 (prolyl-tRNA synthetase); KTR04682.1 (Alanine dehydrogenase) -> Mixed, incl. Acetyltransferase (GNAT) family, and ArsR-like helix-turn-helix domain
KTR24895.1 (Glyoxalase); KTR24896.1 (Pyridoxamine 5-phosphate oxidase); KTR24897.1 (Hypothetical protein); KTR24898.1 (MFS transporter); KTR24899.1 (Hypothetical protein); KTR24900.1 (Hypothetical protein); KTR24901.1 (Hypothetical protein) -> Mixed, incl. HTH ArsR-type DNA-binding domain, and Vicinal oxygen chelate (VOC) domain
KTR21685.1 (ATP-dependent DNA helicase PcrA); KTR20715.1 (Hypothetical protein); KTR20689.1 (ATP-dependent DNA helicase); KTR20716.1 (ATP-dependent DNA helicase); KTR19517.1 (Helicase) -> UvrD-like DNA helicase, C-terminal
KTR21056.1 (AsnC family transcriptional regulator); KTR21057.1 (Hypothetical protein); KTR21058.1 (Hypothetical protein); KTR21059.1 (Hypothetical protein); KTR21090.1 (Hypothetical protein); KTR04682.1 (Alanine dehydrogenase) -> Mixed, incl. AsnC-type HTH domain, and Alanine metabolic process
KTR21409.1 (Hypothetical protein); KTR21410.1 (Hypothetical protein); KTR21411.1 (Hypothetical protein); KTR21412.1 (Hypothetical protein); KTR21413.1 (ABC transporter permease); KTR21414.1 (ABC transporter); KTR21415.1 (ABC transporter permease); KTR21416.1 (Glycine/betaine ABC transporter substrate-binding protein); KTR19892.1 (Glycine/betaine ABC transporter); KTR19876.1 (ABC transporter permease); KTR19877.1 (ABC transporter permease); KTR19878.1 (ABC transporter ATP-binding protein); KTR19879.1 (Hypothetical protein); KTR19880.1 (ACP synthase) -> Mixed, incl. Glycine betaine transport, and ABC-type glycine betaine transport system, substrate-binding domain
KTR21413.1 (ABC transporter permease); KTR21414.1 (ABC transporter); KTR21415.1 (ABC transporter permease); KTR21416.1 (Glycine/betaine ABC transporter substrate-binding protein); KTR19892.1 (Glycine/betaine ABC transporter); KTR19876.1 (ABC transporter permease); KTR19877.1 (ABC transporter permease); KTR19878.1 (ABC transporter ATP-binding protein) -> Mixed, incl. Glycine betaine transport, and ABC-type glycine betaine transport system, substrate-binding domain
KTR23185.1 (Hypothetical protein); KTR23186.1 (Hypothetical protein); KTR23187.1 (Hypothetical protein); KTR23188.1 (Hypothetical protein); KTR21386.1 (Transporter) -> DNA integration, and RDD family
KTR25221.1 (Dehydratase); KTR25051.1 (DNA methyltransferase); KTR25052.1 (Hypothetical protein); KTR25053.1 (Acetyltransferase); KTR25000.1 (Oxidoreductase); KTR24912.1 (Aldo/keto reductase); KTR24816.1 (Hypothetical protein); KTR24817.1 (Pilus assembly protein CpaE); KTR24818.1 (Oxidoreductase); KTR23165.1 (Cupin); KTR23166.1 (Hypothetical protein); KTR23171.1 (2,5-diketo-D-gluconic acid reductase); KTR23172.1 (Cupin); KTR23173.1 (Hypothetical protein); KTR23174.1 (4-carboxymuconolactone decarboxylase); KTR23247.1 (XRE family transcriptional regulator); KTR23175.1 (Hypothetical protein); KTR23230.1 (Aldo/keto reductase); KTR23046.1 (Hypothetical protein); KTR23047.1 (Oxidoreductase); KTR21684.1 (Acetyltransferase); KTR21176.1 (Aldo/keto reductase); KTR21177.1 (Transporter); KTR20973.1 (Oxidoreductase); KTR20363.1 (Aldo/keto reductase); KTR19563.1 (Hypothetical protein); KTR19550.1 (Aldo/keto reductase); KTR16328.1 (Hypothetical protein); KTR11856.1 (Aldo/keto reductase); KTR10891.1 (Hemolysin III); KTR10898.1 (ATP-binding protein); KTR08229.1 (Aldo/keto reductase); KTR02810.1 (Oxidoreductase) -> Mixed, incl. Aldo/keto reductase family, and Hydroxynitrile lyase-like, cupin domain
KTR25221.1 (Dehydratase); KTR25000.1 (Oxidoreductase); KTR24912.1 (Aldo/keto reductase); KTR24816.1 (Hypothetical protein); KTR24817.1 (Pilus assembly protein CpaE); KTR24818.1 (Oxidoreductase); KTR23165.1 (Cupin); KTR23166.1 (Hypothetical protein); KTR23171.1 (2,5-diketo-D-gluconic acid reductase); KTR23172.1 (Cupin); KTR23173.1 (Hypothetical protein); KTR23174.1 (4-carboxymuconolactone decarboxylase); KTR23247.1 (XRE family transcriptional regulator); KTR23175.1 (Hypothetical protein); KTR23046.1 (Hypothetical protein); KTR23047.1 (Oxidoreductase); KTR21684.1 (Acetyltransferase); KTR21176.1 (Aldo/keto reductase); KTR21177.1 (Transporter); KTR20973.1 (Oxidoreductase); KTR20363.1 (Aldo/keto reductase); KTR19563.1 (Hypothetical protein); KTR19550.1 (Aldo/keto reductase); KTR16328.1 (Hypothetical protein); KTR11856.1 (Aldo/keto reductase); KTR08229.1 (Aldo/keto reductase); KTR02810.1 (Oxidoreductase) -> Mixed, incl. Aldo/keto reductase family, and Hydroxynitrile lyase-like, cupin domain
KTR25221.1 (Dehydratase); KTR25000.1 (Oxidoreductase); KTR24912.1 (Aldo/keto reductase); KTR24816.1 (Hypothetical protein); KTR24817.1 (Pilus assembly protein CpaE); KTR24818.1 (Oxidoreductase); KTR23046.1 (Hypothetical protein); KTR23047.1 (Oxidoreductase); KTR21684.1 (Acetyltransferase); KTR21176.1 (Aldo/keto reductase); KTR21177.1 (Transporter); KTR20973.1 (Oxidoreductase); KTR20363.1 (Aldo/keto reductase); KTR19563.1 (Hypothetical protein); KTR19550.1 (Aldo/keto reductase); KTR11856.1 (Aldo/keto reductase); KTR08229.1 (Aldo/keto reductase); KTR02810.1 (Oxidoreductase) -> Aldo/keto reductase family, and Amino acid permease
KTR25221.1 (Dehydratase); KTR25000.1 (Oxidoreductase); KTR24912.1 (Aldo/keto reductase); KTR23046.1 (Hypothetical protein); KTR23047.1 (Oxidoreductase); KTR20973.1 (Oxidoreductase); KTR20363.1 (Aldo/keto reductase); KTR19563.1 (Hypothetical protein); KTR19550.1 (Aldo/keto reductase); KTR11856.1 (Aldo/keto reductase); KTR08229.1 (Aldo/keto reductase); KTR02810.1 (Oxidoreductase) -> Aldo/keto reductase family
KTR25221.1 (Dehydratase); KTR23046.1 (Hypothetical protein); KTR23047.1 (Oxidoreductase); KTR20363.1 (Aldo/keto reductase); KTR11856.1 (Aldo/keto reductase); KTR02810.1 (Oxidoreductase) -> Mixed, incl. Potassium channel, voltage-dependent, beta subunit, KCNAB-related, and Aldo/keto reductase, conserved site
KTR25000.1 (Oxidoreductase); KTR24912.1 (Aldo/keto reductase); KTR20973.1 (Oxidoreductase); KTR19563.1 (Hypothetical protein); KTR19550.1 (Aldo/keto reductase); KTR08229.1 (Aldo/keto reductase) -> Vitamin B6 metabolism, and Aldo/keto reductase, conserved site
